S-adenosyl-L-methionine biosynthesis in Gymnopilus dilepis

Class: Amino-acid biosynthesis. Proteins placed by automatic annotation (unreviewed entries).

Sub-pathway: S-adenosyl-L-methionine from L-methionine
Step 1 of 1: methionine adenosyltransferase (EC 2.5.1.6). Genes: CVT26_009270 (A0A409YAG5)
  L-methionine + ATP + H2O = S-adenosyl-L-methionine + phosphate + diphosphate [RHEA:21080]

Not placed at a step:
Other members. Genes: CVT26_006546 (A0A409W5W9)
